Phosphatidylserine biosynthesis in Peromyscus maniculatus bairdii

Class: Phospholipid metabolism. Proteins placed by automatic annotation (unreviewed entries).

Member: L-serine-phosphatidylethanolamine phosphatidyltransferase (EC 2.7.8.29). Genes: Ptdss2 (A0A6I9L639)
  a 1,2-diacyl-sn-glycero-3-phosphoethanolamine + L-serine = a 1,2-diacyl-sn-glycero-3-phospho-L-serine + ethanolamine [RHEA:27606]
  1-(1Z-octadecenyl)-2-(5Z,8Z,11Z,14Z- eicosatetraenoyl)-sn-glycero-3-phosphoethanolamine + L-serine = 1-(1Z-octadecenyl)-2-(5Z,8Z,11Z,14Z-eicosatetraenoyl)-sn-glycero-3-phospho-L-serine + ethanolamine [RHEA:41604]
  1-hexadecanoyl-2-(4Z,7Z,10Z,13Z,16Z,19Z-docosahexaenoyl)-sn-glycero-3-phosphoethanolamine + L-serine = 1-hexadecanoyl-2-(4Z,7Z,10Z,13Z,16Z,19Z-docosahexaenoyl)-sn-glycero-3-phosphoserine + ethanolamine [RHEA:41488]
  1-hexadecanoyl-2-(9Z-octadecenoyl)-sn-glycero-3-phosphoethanolamine + L-serine = 1-hexadecanoyl-2-(9Z-octadecenoyl)-sn-glycero-3-phospho-L-serine + ethanolamine [RHEA:41484]
  1-(1Z-octadecenyl)-2-(4Z,7Z,10Z,13Z,16Z,19Z-docosahexaenoyl)-sn-glycero-3-phosphoethanolamine + L-serine = 1-(1Z-octadecenyl)-2-(4Z,7Z,10Z,13Z,16Z,19Z-docosahexaenoyl)-sn-glycero-3-phospho-L-serine + ethanolamine [RHEA:41496]
  1-octadecanoyl-2-(9Z-octadecenoyl)-sn-glycero-3-phosphoethanolamine + L-serine = 1-octadecanoyl-2-(9Z-octadecenoyl)-sn-glycero-3-phospho-L-serine + ethanolamine [RHEA:40795]
  1-octadecanoyl-2-(4Z,7Z,10Z,13Z,16Z,19Z-docosahexaenoyl)-sn-glycero-3-phosphoethanolamine + L-serine = 1-octadecanoyl-2-(4Z,7Z,10Z,13Z,16Z,19Z-docosahexaenoyl)-sn-glycero-3-phosphoserine + ethanolamine [RHEA:41492]
  1-(1Z-octadecenyl)-2-(9Z-octadecenoyl)-sn-glycero-3-phosphoethanolamine + L-serine = 1-(1Z-octadecenyl)-2-(9Z-octadecenoyl)-sn-glycero-3-phospho-L-serine + ethanolamine [RHEA:41600]
  1-octadecanoyl-2-(5Z,8Z,11Z,14Z)-eicosatetraenoyl-sn-glycero-3-phosphoethanolamine + L-serine = 1-octadecanoyl-2-(5Z,8Z,11Z,14Z)-eicosatetraenoyl-sn-glycero-3-phosphoserine + ethanolamine [RHEA:41500]
Member: L-serine-phosphatidylethanolamine phosphatidyltransferase (EC 2.7.8.29). Genes: Ptdss1 (A0A6I9LEC7)
  a 1,2-diacyl-sn-glycero-3-phosphoethanolamine + L-serine = a 1,2-diacyl-sn-glycero-3-phospho-L-serine + ethanolamine [RHEA:27606]
  a 1,2-diacyl-sn-glycero-3-phosphocholine + L-serine = a 1,2-diacyl-sn-glycero-3-phospho-L-serine + choline [RHEA:45088]
